EMBL GEMs Simkania negevensis Z: Glycine and Serine Metabolism
Organism: Simkania negevensis Z
4 reactions and 2 genes.
The model file names no subsystems; reactions are grouped by the subsystem or pathway that their identifiers have in BiGG, VMH, KEGG or MetaCyc, so a group may be only a fragment of its pathway.

reaction | equation | compartment | EC | gene rule | PMID
GHMT2r: Glycine hydroxymethyltransferase, reversible | L-Serine + 5,6,7,8-Tetrahydrofolate <=> Glycine + H2O + 5,10-Methylenetetrahydrofolate | cytosol | 2.1.2.1 | WP_013944370.1 | -
GLYAT: Glycine C-acetyltransferase | Acetyl-CoA + Glycine <=> L-2-Amino-3-oxobutanoate + CoA | cytosol | 2.3.1.37 | - | -
SERD_D: D-serine deaminase | D-Serine => Ammonium + Pyruvate | cytosol | 4.3.1.18 | WP_013943309.1 | -
SERD_L: L-serine deaminase | L-Serine => Ammonium + Pyruvate | cytosol | 4.3.1.19 | WP_013943309.1 | -

Genes: WP_013944370.1, WP_013943309.1